Organism: Pseudomonas oryzae. Proteins placed by automatic annotation (unreviewed entries).

Sub-pathway: pyridoxal 5'-phosphate from pyridoxine 5'-phosphate
Step 1 of 1: pyridoxal 5'-phosphate synthase (EC 1.4.3.5). Genes: pdxH (SAMN05216221_2058, A0A1H1T3J0)
  pyridoxine 5'-phosphate + O2 = pyridoxal 5'-phosphate + H2O2 [RHEA:15149]
  pyridoxamine 5'-phosphate + O2 + H2O = pyridoxal 5'-phosphate + H2O2 + NH4(+) [RHEA:15817]

Pathway: pyridoxal 5'-phosphate salvage (cofactor metabolism) in Pseudomonas oryzae.
